DTDP-L-rhamnose biosynthesis in Flavisolibacter tropicus

Class: Carbohydrate biosynthesis. Proteins placed by automatic annotation (unreviewed entries).

Member: dTDP-4-dehydrorhamnose 3,5-epimerase (EC 5.1.3.13). Genes: SY85_06820 (A0A172TU00)
  dTDP-4-dehydro-6-deoxy-alpha-D-glucose = dTDP-4-dehydro-beta-L-rhamnose [RHEA:16969]
Member: dTDP-4-dehydrorhamnose reductase (EC 1.1.1.133). Genes: SY85_01870 (A0A172TR23), SY85_06815 (A0A172TTC8), SY85_03290 (A0A172U1R1)
  dTDP-beta-L-rhamnose + NADP(+) = dTDP-4-dehydro-beta-L-rhamnose + NADPH + H(+) [RHEA:21796]
